One subsystem of AGORA2 Megamonas hypermegale ART12 1, a genome-scale metabolic model of Megamonas hypermegale ART12 1, version 2.01: 10 reactions and 13 genes.
Reactions are grouped by the subsystem they have in other AGORA2 strains.

1. 4-hydroxy-tetrahydrodipicolinate synthase
   L-Aspartate 4-semialdehyde + Pyruvate ⇌ 4-hydroxy-tetrahydrodipicolinate + H2O + H+  (cytoplasm)
   Genes: 657316.3.773.peg

2. 4-hydroxy-tetrahydrodipicolinate reductase
   4-hydroxy-tetrahydrodipicolinate + H+ + NADH ⇌ H2O + NAD+ + 2,3,4,5-Tetrahydrodipicolinate  (cytoplasm)
   Genes: 657316.3.1608.peg or 657316.3.1609.peg

3. L,L-diaminopimelate aminotransferase, EC 2.6.1.83
   LL-2,6-Diaminoheptanedioate + 2-Oxoglutarate ⇌ L-glutamate + H2O + H+ + 2,3,4,5-Tetrahydrodipicolinate  (cytoplasm)
   Genes: 657316.3.peg.1397

4. N-acetyl-L,L-diaminopimelate deacetylase, EC 3.5.1.47
   H2O + N6-Acetyl-LL-2,6-diaminoheptanedioate ⇌ LL-2,6-Diaminoheptanedioate + Acetate  (cytoplasm)
   Genes: 657316.3.813_17.peg

5. diaminopimelate epimerase, EC 5.1.1.7
   LL-2,6-Diaminoheptanedioate ⇌ meso-2,6-Diaminoheptanedioate  (cytoplasm)
   Genes: 657316.3.peg.813

6. diaminopimelate decarboxylase, EC 4.1.1.20
   meso-2,6-Diaminoheptanedioate + H+ → CO2 + L-lysine  (cytoplasm)
   Genes: 657316.3.147_22.peg

7. lysine decarboxylase, EC 4.1.1.18
   H+ + L-lysine → 1,5-Diaminopentane + CO2  (cytoplasm)
   Genes: 657316.3.peg.1426 or 657316.3.peg.1771

8. dihydrodipicolinate synthase, EC 4.3.3.7
   L-Aspartate 4-semialdehyde + Pyruvate → 2,3-Dihydrodipicolinate + 2 H2O + H+  (cytoplasm)
   Genes: 657316.3.peg.773

9. dihydrodipicolinate reductase (NADPH), EC 1.3.1.26
   2,3-Dihydrodipicolinate + H+ + NADPH → NADP+ + 2,3,4,5-Tetrahydrodipicolinate  (cytoplasm)
   Genes: 657316.3.peg.1608 and 657316.3.peg.1609

10. L-2-Amino-6-oxopimelate conversion to 2,3,4,5-Tetrahydrodipicolinate (spontaneous)
   L-2-Amino-6-oxopimelate → H2O + H+ + 2,3,4,5-Tetrahydrodipicolinate  (cytoplasm)
   Genes: 657316.3.1397_12.peg

Subsystem: Lysine metabolism